S-adenosylmethioninamine biosynthesis in Calyptomena viridis

Class: Amine and polyamine biosynthesis. Proteins placed by automatic annotation (unreviewed entries).

Sub-pathway: S-adenosylmethioninamine from S-adenosyl-L-methionine
Step 1 of 1: adenosylmethionine decarboxylase (EC 4.1.1.50). Genes: Amd1 (CALVIR_R13519, A0A851CER2)
  S-adenosyl-L-methionine + H(+) = S-adenosyl 3-(methylsulfanyl)propylamine + CO2 [RHEA:15981]
